Pathway: Arginine biosynthesis - Luteibacter pinisoli
KEGG pathway lpy00220
Organism: Luteibacter pinisoli (Prokaryotes > Bacteria > other Gammaproteobacteria > Luteibacter)
Projected from a reference pathway through KEGG orthologs, so not all of it need apply to this organism.
Class: Metabolism > Amino acid metabolism

[Arginine biosynthesis, glutamate => acetylcitrulline => arginine (module M00845, complete in this genome)]
1. L-Glutamate => N-Acetyl-L-glutamate. Acetyl-CoA + L-Glutamate <=> CoA + N-Acetyl-L-glutamate (R00259, EC 2.3.1.1). Catalysed by bifunctional N-acetylglutamate synthase/kinase: FIV34_14300.
2. N-Acetyl-L-glutamate => N-Acetyl-L-glutamate 5-phosphate. ATP + N-Acetyl-L-glutamate <=> ADP + N-Acetyl-L-glutamate 5-phosphate (R02649, EC 2.7.2.8). Catalysed by bifunctional N-acetylglutamate synthase/kinase: FIV34_14300.
3. N-Acetyl-L-glutamate 5-phosphate => N-Acetyl-L-glutamate 5-semialdehyde. N-Acetyl-L-glutamate 5-semialdehyde + Orthophosphate + NADP+ <=> N-Acetyl-L-glutamate 5-phosphate + NADPH + H+ (R03443, EC 1.2.1.38). Catalysed by N-acetyl-gamma-glutamyl-phosphate reductase: FIV34_14295.
4. N-Acetyl-L-glutamate 5-semialdehyde => N-Acetylornithine. N-Acetylornithine + 2-Oxoglutarate <=> N-Acetyl-L-glutamate 5-semialdehyde + L-Glutamate (R02283, EC 2.6.1.11). Catalysed by acetylornithine/N-succinyldiaminopimelate aminotransferase: FIV34_18080.
5. N-Acetylornithine + Carbamoyl phosphate => N-Acetyl-L-citrulline. Carbamoyl phosphate + N-Acetylornithine <=> Orthophosphate + N-Acetyl-L-citrulline (R07245, EC 2.1.3.9). Catalysed by N-acetylornithine carbamoyltransferase: FIV34_14315.
6. N-Acetyl-L-citrulline => L-Citrulline. N-Acetyl-L-citrulline + H2O <=> Acetate + L-Citrulline (R09107, EC 3.5.1.16). Catalysed by acetylornithine deacetylase: FIV34_14305.
7. L-Citrulline + L-Aspartate => N-(L-Arginino)succinate. ATP + L-Citrulline + L-Aspartate <=> AMP + Diphosphate + N-(L-Arginino)succinate (R01954, EC 6.3.4.5). Catalysed by argininosuccinate synthase: FIV34_14310.
8. N-(L-Arginino)succinate => L-Arginine + Fumarate. N-(L-Arginino)succinate <=> Fumarate + L-Arginine (R01086, EC 4.3.2.1). Catalysed by argininosuccinate lyase: FIV34_14290.

[Ornithine-ammonia cycle (module M00978, partly present)]
1. Ammonia => L-Glutamine. ATP + L-Glutamate + Ammonia <=> ADP + Orthophosphate + L-Glutamine (R00253, EC 6.3.1.2). Catalysed by glutamine synthetase: glnA (FIV34_00810).
2. L-Glutamine => Carbamoyl phosphate. 2 ATP + L-Glutamine + HCO3- + H2O <=> 2 ADP + Orthophosphate + L-Glutamate + Carbamoyl phosphate (R00575, EC 6.3.5.5). Catalysed by carbamoyl-phosphate synthase large subunit: carB (FIV34_12815); carbamoyl-phosphate synthase small subunit: carA (FIV34_12820).
3. Carbamoyl phosphate => L-Citrulline. Reaction R01398. No gene is listed for this step.
4. L-Citrulline => N-(L-Arginino)succinate. Reaction R01954 (FIV34_14310), as in step 7 of module M00845.
5. N-(L-Arginino)succinate => L-Arginine. Reaction R01086 (FIV34_14290), as in step 8 of module M00845.
6. L-Arginine => CO2 + Ammonia. L-Arginine + 2 H2O <=> L-Ornithine + CO2 + 2 Ammonia (R13308, EC 3.5.3.27). Catalysed by arginine dihydrolase: FIV34_12535.

[Further reactions]
  N-Acetylornithine => L-Ornithine. N-Acetylornithine + H2O <=> Acetate + L-Ornithine (R00669, EC 3.5.1.16). Catalysed by acetylornithine deacetylase: FIV34_14305.
  L-Arginine => L-Ornithine + Urea. L-Arginine + H2O <=> L-Ornithine + Urea (R00551, EC 3.5.3.1). Catalysed by arginase: rocF (FIV34_04170).
  L-Glutamate <=> Ammonia. L-Glutamate + NAD+ + H2O <=> 2-Oxoglutarate + Ammonia + NADH + H+ (R00243, EC 1.4.1.2). Catalysed by glutamate dehydrogenase: FIV34_14965.
  L-Glutamine => Ammonia. L-Glutamine + H2O <=> L-Glutamate + Ammonia (R00256, EC 6.3.5.5). Catalysed by carbamoyl-phosphate synthase large subunit: carB; carbamoyl-phosphate synthase small subunit: carA.
  2-Oxoglutarate => L-Glutamate. L-Alanine + 2-Oxoglutarate <=> Pyruvate + L-Glutamate (R00258, EC 2.6.1.2). Catalysed by alanine-synthesizing transaminase: FIV34_19035.
  2-Oxoglutarate => L-Glutamate. L-Aspartate + 2-Oxoglutarate <=> Oxaloacetate + L-Glutamate (R00355, EC 2.6.1.1). Catalysed by aspartate aminotransferase: FIV34_08120.

[Compounds on the reference map, across all species]
CO2; Ammonia; L-Glutamate; 2-Oxoglutarate; L-Aspartate; L-Arginine; L-Glutamine; L-Ornithine; Urea; Fumarate; Carbamoyl phosphate; L-Citrulline; N-Acetylornithine; N-Acetyl-L-glutamate; Urea-1-carboxylate; N-Acetyl-L-glutamate 5-semialdehyde; N-(L-Arginino)succinate; N-Acetyl-L-glutamate 5-phosphate; N-Acetyl-L-citrulline; LysW-L-glutamate; LysW-L-glutamyl 5-phosphate; LysW-L-glutamate 5-semialdehyde; LysW-L-ornithine

[Modules complete in this genome]
  Ornithine biosynthesis, glutamate => ornithine (M00028)
  Arginine biosynthesis, glutamate => acetylcitrulline => arginine (M00845)

[Related pathways]
  Citrate cycle (TCA cycle); Pyrimidine metabolism; Alanine, aspartate and glutamate metabolism; Arginine and proline metabolism; D-Amino acid metabolism; Nitrogen metabolism
